Pyruvate metabolism in Mycobacterium salmoniphilum D16Q15
Subsystem of EMBL GEMs Mycobacterium salmoniphilum D16Q15, a genome-scale metabolic model of Mycobacterium salmoniphilum D16Q15. It holds 11 reactions and 13 genes.
The model file names no subsystems; reactions are grouped by the subsystem or pathway that their identifiers have in BiGG, VMH, KEGG or MetaCyc, so a group may be only a fragment of its pathway.

reaction | equation | compartment | EC | gene rule | PMID
Acetate kinase | Acetate + ATP <-> Acetyl phosphate + ADP | cytosol | 2.7.2.15 | WP_078323132.1 or WP_078325110.1 | -
Phosphotransacetylase | Acetyl-CoA + Phosphate <-> Acetyl phosphate + CoA | cytosol | 2.3.1.8 | WP_078323131.1 | -
Acetyl-CoA synthetase | Acetate + ATP + CoA -> Acetyl-CoA + AMP + Diphosphate | cytosol | 6.2.1.1 | WP_078324432.1 or WP_078326004.1 | -
Acetaldehyde dehydrogenase (acetylating) | Acetaldehyde + CoA + NAD+ <-> Acetyl-CoA + H+ + NADH | cytosol | 1.2.1.10 | WP_078324699.1 | -
Aldose reductase (acetol) | Acetol + H+ + NADPH -> (S)-Propane-1,2-diol + NADP+ | cytosol | - | - | -
(S)-Malate:(acceptor) oxidoreductase | FAD + L-Malate -> FADH2 + Oxaloacetate | cytosol | 1.1.5.4 | WP_099051762.1 | -
D-Lactaldehyde NAD+ oxidoreductase (glutathione-formylating) | Reduced glutathione + D-Lactaldehyde + NAD+ <-> H+ + (R)-S-Lactoylglutathione + NADH | cytosol | - | WP_078325863.1 | -
L LACD | L-Lactate + 2 Ferricytochrome c -> Pyruvate + 2 Ferrocytochrome c C42H53FeN8O6S2 | cytosol | - | WP_078323486.1 | -
Pyruvate decarboxylase | H+ + Pyruvate -> Acetaldehyde + CO2 | cytosol | 4.1.1.1 | WP_078324983.1 | -
Alcohol dehydrogenase  reverse rxn  acetaldehyde   ethanol | Acetaldehyde + H+ + NADH -> Ethanol + NAD+ | cytosol | 1.1.1.71 | WP_078325778.1 | -
Alcohol dehydrogenase (ethanol) | Ethanol + NAD+ <-> Acetaldehyde + H+ + NADH | cytosol | 1.1.1.71 | WP_078325778.1 or WP_078325863.1 or WP_078327299.1 or WP_078327577.1 | -